Organism: Limnoglobus roseus. Proteins placed by automatic annotation (unreviewed entries).

Sub-pathway: 1-deoxy-D-xylulose 5-phosphate from D-glyceraldehyde 3-phosphate and pyruvate
Step 1 of 1: 1-deoxy-D-xylulose-5-phosphate synthase (EC 2.2.1.7). Genes: dxs (PX52LOC_02317, A0A5C1AE88)
  D-glyceraldehyde 3-phosphate + pyruvate + H(+) = 1-deoxy-D-xylulose 5-phosphate + CO2 [RHEA:12605]

Pathway: 1-deoxy-D-xylulose 5-phosphate biosynthesis (metabolic intermediate biosynthesis) in Limnoglobus roseus.
